A KEGG organism pathway
Organism: Komagataeibacter saccharivorans (Prokaryotes > Bacteria > Alphaproteobacteria > Komagataeibacter)
Derived from the reference map by orthology, which does not show that the pathway is active here.

[Reaction sequence 1]
(1) D-Fructose 6-phosphate <=> D-Mannose 6-phosphate. D-Mannose 6-phosphate <=> D-Fructose 6-phosphate (R00772, EC 5.3.1.8). Catalysed by mannose-1-phosphate guanylyltransferase / mannose-6-phosphate isomerase: algA_1 (CD178_00220), manC1 (CD178_00705), algA_2 (CD178_02550).
(2) D-Mannose 6-phosphate <=> D-Mannose 1-phosphate (R01818, EC 5.4.2.8). Catalysed by phosphomannomutase: algC (CD178_02392), glmM_2 (CD178_02551).
(3) D-Mannose 1-phosphate => GDP-mannose. GTP + D-Mannose 1-phosphate <=> Diphosphate + GDP-mannose (R00885, EC 2.7.7.13). Catalysed by mannose-1-phosphate guanylyltransferase / mannose-6-phosphate isomerase: algA_1, manC1, algA_2.

[Further reactions]
D-Fructose => D-Fructose 6-phosphate. ATP + D-Fructose <=> ADP + D-Fructose 6-phosphate (R00760, EC 2.7.1.4). Catalysed by fructokinase: mak (CD178_02290).
D-Fructose 1,6-bisphosphate => D-Fructose 6-phosphate. D-Fructose 1,6-bisphosphate + H2O <=> D-Fructose 6-phosphate + Orthophosphate (R00762, EC 3.1.3.11). Catalysed by fructose-1,6-bisphosphatase II / sedoheptulose-1,7-bisphosphatase: glpX (CD178_02816).
D-Fructose 1,6-bisphosphate <=> D-Glyceraldehyde 3-phosphate. D-Fructose 1,6-bisphosphate <=> Glycerone phosphate + D-Glyceraldehyde 3-phosphate (R01068, EC 4.1.2.13). Catalysed by fructose-bisphosphate aldolase, class I: fda (CD178_02976); fructose-bisphosphate aldolase, class II: fba (CD178_02815).
D-Glyceraldehyde 3-phosphate <=> Glycerone phosphate (R01015, EC 5.3.1.1). Catalysed by triosephosphate isomerase (TIM): tpiA (CD178_02178).
D-Fructose 1-phosphate <=> Glycerone phosphate + D-Glyceraldehyde (R02568, EC 4.1.2.13). Catalysed by fructose-bisphosphate aldolase, class I: fda; fructose-bisphosphate aldolase, class II: fba.
D-Mannose => D-Mannose 6-phosphate. Protein N(pi)-phospho-L-histidine + D-Mannose <=> Protein histidine + D-Mannose 6-phosphate (R02630, EC 2.7.1.191). Catalysed by mannose PTS system EIIA component: manX (CD178_01128).
Fructan => D-Fructose. Fructan(n+1) + H2O <=> D-Fructose + Fructan(n) (R00879, EC 3.2.1.80). Catalysed by fructan beta-fructosidase: sacC (CD178_02916).
ADP-mannose => D-Mannose 1-phosphate. ADP-mannose + H2O <=> AMP + D-Mannose 1-phosphate (R02677, EC 3.6.1.21). Catalysed by ADP-sugar diphosphatase: nudF_2 (CD178_02756).
L-Sorbose => D-Sorbitol. D-Sorbitol + FAD <=> FADH2 + L-Sorbose (R02925, EC 1.1.99.21). Catalysed by D-sorbitol/glycerol dehydrogenase (acceptor) large subunit: sldA (CD178_02727); D-sorbitol/glycerol dehydrogenase (acceptor) small subunit: sldB (CD178_02728).
L-Sorbose => D-Sorbitol. D-Sorbitol + NADP+ <=> L-Sorbose + NADPH + H+ (R07346, EC 1.1.1.289). Catalysed by sorbose reductase: por_1 (CD178_00846).
L-Fucose => L-Fucono-1,5-lactone. L-Fucose + NAD+ <=> L-Fucono-1,5-lactone + NADH + H+ (R08926, EC 1.1.1.122). Catalysed by D-threo-aldose 1-dehydrogenase: pld1 (CD178_00258).
Mannitol <=> D-Fructose. Mannitol + NAD+ <=> D-Fructose + NADH + H+ (R00868, EC 1.1.1.67). Catalysed by mannitol 2-dehydrogenase: por_2 (CD178_02357).

This pathway is Fructose and mannose metabolism - Komagataeibacter saccharivorans.
KEGG pathway ksc00051
Class: Metabolism > Carbohydrate metabolism

[Modules complete in this genome]
GDP-Man biosynthesis, Fru-6P => GDP-Man (M01000)
